FMN biosynthesis in Aquarana catesbeiana

Class: Cofactor biosynthesis. Proteins placed by automatic annotation (unreviewed entries).

Sub-pathway: FMN from riboflavin (ATP route)
Step 1 of 1: riboflavin kinase (EC 2.7.1.26). Genes: AB205_0070700 (A0A2G9R7N3)
  riboflavin + ATP = FMN + ADP + H(+) [RHEA:14357]
